# Nitrogen metabolism - Mesoterricola sediminis
KEGG pathway msea00910
Organism: Mesoterricola sediminis (Prokaryotes > Bacteria > Acidobacteriota > Mesoterricola)
Genes are placed on KEGG's reference pathway by orthology. The organism may not use every step.
Class: Metabolism > Energy metabolism

Reactions
* Nitric oxide => Nitrous oxide. 2 Nitric oxide + 2 Ferrocytochrome c + 2 H+ <=> Nitrous oxide + 2 Ferricytochrome c + H2O (R00294, EC 1.7.2.5). Catalysed by nitric oxide reductase subunit B: METESE_35430, METESE_36120.
* Nitrite => Ammonia. Ammonia + 2 H2O + 6 Ferricytochrome c <=> Nitrite + 6 Ferrocytochrome c + 6 H+ (R05712, EC 1.7.2.2). Catalysed by nitrite reductase (cytochrome c-552): nrfA (METESE_37420); cytochrome c nitrite reductase small subunit: nrfC (METESE_37430).
* Carbamoyl phosphate => Carbamate. ATP + Carbamate <=> ADP + Carbamoyl phosphate (R01395, EC 2.7.2.2). Catalysed by carbamate kinase: METESE_06740, METESE_22170.
* Ammonia => L-Glutamine. ATP + L-Glutamate + Ammonia <=> ADP + Orthophosphate + L-Glutamine (R00253, EC 6.3.1.2). Catalysed by glutamine synthetase: METESE_02300, METESE_34640, glnA (METESE_36770).
* L-Glutamine => L-Glutamate. 2 L-Glutamate + 2 Oxidized ferredoxin <=> L-Glutamine + 2-Oxoglutarate + 2 Reduced ferredoxin + 2 H+ (R00021, EC 1.4.7.1). Catalysed by glutamate synthase (ferredoxin): METESE_00650.
* L-Glutamate <=> Ammonia. L-Glutamate + NAD+ + H2O <=> 2-Oxoglutarate + Ammonia + NADH + H+ (R00243, EC 1.4.1.3). Catalysed by glutamate dehydrogenase (NAD(P)+): gdhA (METESE_01620), METESE_32080.
* L-Glutamate <=> Ammonia. L-Glutamate + NADP+ + H2O <=> 2-Oxoglutarate + Ammonia + NADPH + H+ (R00248, EC 1.4.1.13, 1.4.1.3). Catalysed by glutamate dehydrogenase (NAD(P)+): gdhA, METESE_32080; glutamate synthase (NADPH) small chain: METESE_06730.
* L-Glutamine => L-Glutamate. 2 L-Glutamate + NADP+ <=> L-Glutamine + 2-Oxoglutarate + NADPH + H+ (R00114, EC 1.4.1.13). Catalysed by glutamate synthase (NADPH) small chain: METESE_06730.
* CO2 => HCO3-. HCO3- + H+ <=> CO2 + H2O (R10092, EC 4.2.1.1). Catalysed by carbonic anhydrase: METESE_06980, METESE_10420; carbonic anhydrase: METESE_06650.
* 2-Nitropropane => Nitrite. Ethylnitronate + Oxygen + Reduced FMN <=> Acetaldehyde + Nitrite + FMN + H2O (R00025, EC 1.13.12.16). Catalysed by nitronate monooxygenase: METESE_07060.
